Gut microbiome atlas model msp_2006: Glycerolipid metabolism
Organism: unclassified Ruminococcus (metagenomic species pangenome msp_2006)
10 reactions.
The model file names no subsystems; reactions are grouped by the subsystem or pathway that their identifiers have in BiGG, VMH, KEGG or MetaCyc, so a group may be only a fragment of its pathway.

1. Glycerol:NAD+ oxidoreductase (rxn00763), EC 1.1.1.1, 1.1.1.2, 1.1.1.21, 1.1.1.72
   NADH + H+ + D-Glyceraldehyde -> NAD + Glycerol  (cytosol)

2. ATP:glycerol 3-phosphotransferase (rxn00615), EC 2.7.1.30
   ATP + Glycerol -> ADP + Glycerol-3-phosphate  (cytosol)

3. acyl-CoA:sn-glycerol-3-phosphate 1-O-acyltransferase (rxn05901), EC 2.3.1.15
   Glycerol-3-phosphate + Acyl-CoA -> CoA + 1-Acyl-sn-glycerol 3-phosphate  (cytosol)

4. 1-acylglycerol-3-phosphate O-acyltransferase (rxn06140), EC 2.3.1.51
   1-Acyl-sn-glycerol 3-phosphate + Acyl-CoA -> CoA + 1,2-diacyl-sn-glycerol 3-phosphate  (cytosol)

5. Glycerol:NADP+ oxidoreductase (rxn00765), EC 1.1.1.1, 1.1.1.2, 1.1.1.21, 1.1.1.72
   NADPH + H+ + D-Glyceraldehyde -> NADP + Glycerol  (cytosol)

6. Phosphatidylglycerol:membrane-derived-oligosaccharide-D-glucose (rxn06850), EC 2.7.8.20
   Phosphatidylglycerol + Diglucosyl-diacylglycerol <-> 1,2-Diacyl-sn-glycerol + Glycerophosphoglycoglycerolipid  (cytosol)

7. ATP:1,2-diacylglycerol 3-phosphotransferase (rxn06139), EC 2.7.1.107
   ATP + 1,2-Diacyl-sn-glycerol -> ADP + 1,2-diacyl-sn-glycerol 3-phosphate  (cytosol)

8. 1,2-Diacyl-sn-glycerol acylhydrolase (rxn06217), EC 3.1.1.3, 3.1.1.79
   H2O + 1,2-Diacyl-sn-glycerol -> Carboxylic acid + H+ + Glyceride  (cytosol)

9. Glycerol-ester acylhydrolase (rxn00983), EC 3.1.1.23, 3.1.1.79
   H2O + Glyceride -> Carboxylic acid + H+ + Glycerol  (cytosol)

10. Digalactosyl-diacylglycerol galactohydrolase (rxn11609), EC 3.2.1.22
   H2O + DGDG -> Galactose + MGDG  (cytosol)